Organism: Lupinus albus
Source: MapMan bin assignment (PLAZA 5.0)

Subgroup 1 (4):
Lalb_Chr15g0082971, Lalb_Chr05g0218221, Lalb_Chr05g0218211, Lalb_Chr17g0345141

Subgroup 2 (5):
Lalb_Chr18g0059941, Lalb_Chr03g0029171, Lalb_Chr03g0029161, Lalb_Chr09g0327331, Lalb_Chr01g0005441

Subgroup 3 (1):
Lalb_Chr12g0202951

MapMan bin: Cellular respiration > oxidative phosphorylation > alternative NAD(P)H dehydrogenase activities > type-II NAD(P)H dehydrogenase activities
Identifier: 2.4.2.1
Parent bin: Cellular respiration > oxidative phosphorylation > alternative NAD(P)H dehydrogenase activities
Child terms with annotated genes: Cellular respiration > oxidative phosphorylation > alternative NAD(P)H dehydrogenase activities > type-II NAD(P)H dehydrogenase activities > NAD(P)H dehydrogenase (NDA) (4); Cellular respiration > oxidative phosphorylation > alternative NAD(P)H dehydrogenase activities > type-II NAD(P)H dehydrogenase activities > NAD(P)H dehydrogenase (NDB) (5); Cellular respiration > oxidative phosphorylation > alternative NAD(P)H dehydrogenase activities > type-II NAD(P)H dehydrogenase activities > NAD(P)H dehydrogenase (NDC) (1)
